Organism: Sorghum bicolor
Source: MapMan bin assignment (PLAZA 5.0)

Genes assigned to this bin (1):
- LOC8085679 (thiol-disulfide oxidoreductase LTO1)

MapMan bin: Photosynthesis > photophosphorylation > photosystem II > assembly > assembly factor (LTO1)
Identifier: 1.1.1.3.18
Parent bin: Photosynthesis > photophosphorylation > photosystem II > assembly
